One subsystem of EMBL GEMs Myxococcus stipitatus DSM 14675, a genome-scale metabolic model of Myxococcus stipitatus DSM 14675: 15 reactions and 16 genes.
The model file names no subsystems; reactions are grouped by the subsystem or pathway that their identifiers have in BiGG, VMH, KEGG or MetaCyc, so a group may be only a fragment of its pathway.

reaction | equation | compartment | EC | gene rule | PMID
Allantoate amidinohydrolase  reversible | Allantoate + H2O <=> (-)-Ureidoglycolate + Urea | cytosol | 3.5.3.4 | - | -
FORGLUIH | 2 H+ + H2O + N-Formimidoyl-L-glutamate => Ammonia + N-Formyl-L-glutamate | cytosol | 3.5.3.13 | WP_015346673.1 | -
N-Formyl-L-glutamate amidohydrolase | H2O + N-Formyl-L-glutamate => Formate + L-Glutamate + 2 H+ | cytosol | 3.5.1.68 | - | -
Histidinol-phosphate transaminase | L-Glutamate + 3-(Imidazol-4-yl)-2-oxopropyl phosphate => 2-Oxoglutarate + L-Histidinol phosphate | cytosol | 2.6.1.9 | WP_015349288.1 | -
Histidinol-phosphatase | H2O + L-Histidinol phosphate => L-Histidinol + Phosphate | cytosol | 3.1.3.15 | WP_015347707.1 or WP_015349291.1 | -
Histidinol dehydrogenase | H2O + L-Histidinol + 2 NAD+ => 3 H+ + L-Histidine + 2 NADH | cytosol | 1.1.1.23 | WP_015349287.1 | -
Histidase r | L-Histidine => Ammonium + Urocanate | cytosol | 4.3.1.3 | WP_015348879.1 or WP_015350060.1 or WP_015350580.1 | -
Urocanase | H2O + Urocanate => 4-Imidazolone-5-propanoate | cytosol | 4.2.1.49 | WP_015350397.1 | -
Phosphoribosylpyrophosphate synthetase | ATP + Alpha-D-Ribose 5-phosphate <=> AMP + H+ + 5-Phospho-alpha-D-ribose 1-diphosphate | cytosol | 2.7.6.1 | WP_015351094.1 or WP_015353274.1 | -
ATP phosphoribosyltransferase | ATP + 5-Phospho-alpha-D-ribose 1-diphosphate => Diphosphate + 1-(5-Phosphoribosyl)-ATP | cytosol | 2.4.2.17 | WP_015349286.1 | -
Phosphoribosyl-ATP pyrophosphatase | H2O + 1-(5-Phosphoribosyl)-ATP => H+ + Diphosphate + 1-(5-Phosphoribosyl)-AMP | cytosol | 3.6.1.31 | WP_044280883.1 | -
Phosphoribosyl-AMP cyclohydrolase | H2O + 1-(5-Phosphoribosyl)-AMP => 1-(5-Phosphoribosyl)-5-[(5-phosphoribosylamino)methylideneamino]imidazole-4-carboxamide | cytosol | 3.5.4.19 | WP_044280883.1 | -
1-(5-phosphoribosyl)-5-[(5-phosphoribosylamino)methylideneamino)imidazole-4-carboxamide isomerase | 1-(5-Phosphoribosyl)-5-[(5-phosphoribosylamino)methylideneamino]imidazole-4-carboxamide <=> 5-[(5-phospho-1-deoxyribulos-1-ylamino)methylideneamino]-1-(5-phosphoribosyl)imidazole-4-carboxamide | cytosol | 5.3.1.16 | WP_015349290.1 | -
Imidazole-glycerol-3-phosphate synthase | L-Glutamine + 5-[(5-phospho-1-deoxyribulos-1-ylamino)methylideneamino]-1-(5-phosphoribosyl)imidazole-4-carboxamide => 5-Amino-1-(5-Phospho-D-ribosyl)imidazole-4-carboxamide + D-erythro-1-(Imidazol-4-yl)glycerol 3-phosphate + L-Glutamate + H+ | cytosol | 4.1.3.- | WP_015349289.1 or WP_015349292.1 | -
Imidazoleglycerol-phosphate dehydratase | D-erythro-1-(Imidazol-4-yl)glycerol 3-phosphate => H2O + 3-(Imidazol-4-yl)-2-oxopropyl phosphate | cytosol | 4.2.1.19 | WP_015349291.1 | -

Subsystem: Histidine metabolism